Pathway: Phosphotransferase system (PTS) - Burkholderia oklahomensis EO147
KEGG pathway bok02060
Organism: Burkholderia oklahomensis EO147 (Prokaryotes > Bacteria > Betaproteobacteria > Burkholderia)
Projected from a reference pathway through KEGG orthologs, so not all of it need apply to this organism.
Class: Environmental Information Processing > Membrane transport

Interactions and regulation (reference wiring, genes placed by orthology)
* ptsP activates DM82_5322 [ptsH]/DM82_3654 [ptsH] by phosphorylation.
* DM82_5322 [ptsH]/DM82_3654 [ptsH] activates nagE and DM82_3653 [manXa] by phosphorylation.
* DM82_3653 [manXa] is linked to D-Mannose 6-phosphate (relation type not given).
* nagE is linked to N-Acetyl-D-glucosamine 6-phosphate (relation type not given).
* ptsP activates ptsP/DM82_5322 [ptsH]/DM82_3654 [ptsH] by phosphorylation.
* ptsP/DM82_5322 [ptsH]/DM82_3654 [ptsH] activates fruA by phosphorylation.
* D-Mannose is linked to DM82_3653 [manXa] (relation type not given).
* DM82_5604 [fruK] is linked to beta-D-Fructose 1,6-bisphosphate (relation type not given).
* N-Acetyl-D-glucosamine is linked to nagE (relation type not given).
* Nitrogen is linked to ptsN (relation type not given).

Genes
* ptsP (DM82_3655): phosphoenolpyruvate-protein phosphotransferase [K08483; EC 2.7.3.9]
* DM82_5322: PTS HPr component phosphorylation site family protein [K02784]
* DM82_3654: phosphocarrier, HPr family protein [K02784]
* nagE (DM82_3713): PTS system, N-acetylglucosamine-specific IIBC component [K02804; EC 2.7.1.193]
* DM82_3653: PTS system fructose IIA component family protein [K02793; EC 2.7.1.191]
* ptsP (DM82_5605): phosphoenolpyruvate-protein phosphotransferase [K23993; EC 2.7.3.9, 2.7.1.202]
* ptsP (DM82_3712): phosphoenolpyruvate-protein phosphotransferase [K23993; EC 2.7.3.9, 2.7.1.202]
* fruA (DM82_5603): PTS system fructose-specific EIIBC component [K02770; EC 2.7.1.202]
* DM82_5604: hexose kinase, 1-phosphofructokinase family protein [K00882; EC 2.7.1.56]
* ptsN (DM82_3746): PTS IIA-like nitrogen-regulatory protein PtsN [K02806; EC 2.7.1.-]
